Organism: Delftia lacustris. Proteins placed by automatic annotation (unreviewed entries).

Other members. Genes: uraD (I6G47_13985, A0A7T3DGL2)

Pathway: urate degradation (purine metabolism) in Delftia lacustris.
